Ascorbate biosynthesis

Organism: Corchorus olitorius
Source: Plant Reactome R-COL-1119410; GO: L-ascorbic acid biosynthetic process (GO:0019853)

Inferred computationally, by protein orthology, from the curated rice pathway; names of forms and residue numbers follow that pathway's proteins.

Parent pathway: Cofactor biosyntheses

Steps in order:

Reaction 1: Conversion of G6P to F6P
Outputs: Fru(6)P
Location: cytosol
Catalysed by: glucose 6-phosphate isomerases, glucose-6-phosphate isomerase activity (EC 5.3.1.9)
Where:
  Fru(6)P = beta-D-fructofuranose 6-phosphate(2-)
  glucose 6-phosphate isomerases = any of A0A1R3HXJ4
Followed by: step 2
Leads on, in another pathway, to: mannose-6-phosphate->fructose-6-phosphate (in Mannose degradation)

Reaction 2: Conversion of F6P to M6P
Equation: Fru(6)P -> Man6P
Location: cytosol
Catalysed by: A0A1R3KCJ0, mannose-6-phosphate isomerase activity (EC 5.3.1.8)
Where:
  Man6P = D-mannopyranose 6-phosphate(2-)
Follows, from another pathway: Mannokinase (in GDP-mannose metabolism)
Followed by: step 3

Reaction 3: Conversion of M6P to M1P
Equation: Man6P -> alpha-D-mannose 1-phosphate
Location: cytosol
Catalysed by: A0A1R3K005, phosphomannomutase activity (EC 5.4.2.8)
Follows, from another pathway: Mannokinase (in GDP-mannose metabolism)
Followed by: step 4

Reaction 4: Conversion of M1P to GDP-mannose
Equation: alpha-D-mannose 1-phosphate + GTP -> GDP-Man + PPi
Location: cytosol
Catalysed by: Homologues of mannose-1-phosphate guanyltransferase, mannose-1-phosphate guanylyltransferase (GTP) activity (EC 2.7.7.13)
Where:
  GDP-Man = GDP-alpha-D-mannose(2-)
  Homologues of mannose-1-phosphate guanyltransferase = any of A0A1R3JR64, A0A1R3I230
Followed by: step 5

Reaction 5: Conversion of GDP-mannose to GDP-galactose
Equation: GDP-Man -> GDP-L-galactose
Location: cytosol
Catalysed by: A0A1R3JNL1, GDP-mannose 3,5-epimerase activity (EC 5.1.3.18)

Reaction 6: Conversion of G1P to L-Gal
Equation: alpha-L-galactose-1-phosphate [cytosol] + H2O -> L-galactose [cytosol] + Pi [cytosol]
Catalysed by: Homologues of IMP-1 [cytosol], L-galactose-1-phosphate phosphatase activity
Where:
  alpha-L-galactose-1-phosphate = beta-L-galactose 1-phosphate
  L-galactose = alpha-L-galactose
  Homologues of IMP-1 = any of A0A1R3H2X3, A0A1R3H605
Followed by: step 7

Reaction 7: Conversion of L-Gal to L-galactono-1,4-lactone
Equation: NAD+ + L-galactose -> NADH + H+ + L-galactono-1,4-lactone
Location: cytosol
Catalysed by: Homologues of L-galactose dehydrogenase, L-galactose dehydrogenase activity (EC 1.1.1.316)
Where:
  Homologues of L-galactose dehydrogenase = any of A0A1R3JBB9, A0A1R3JBF4
Followed by: step 8

Reaction 8: Formation of ascorbate from L-galactono-1,4-lactone
Equation: 2 ferricytochrome c [mitochondrial inner membrane] + L-galactono-1,4-lactone [cytosol] -> 2 ferrocytochrome c [mitochondrial inner membrane] + 3 H+ [mitochondrial intermembrane space] + AscH- [cytosol]
Catalysed by: A0A1R3GPW8 [mitochondrial inner membrane], galactonolactone dehydrogenase activity (EC 1.3.2.3)
Where:
  AscH- = L-ascorbate

Participating genes (11): A0A1R3GPW8, A0A1R3H2X3, A0A1R3H605, A0A1R3HXJ4, A0A1R3I230, A0A1R3JBB9, A0A1R3JBF4, A0A1R3JNL1, A0A1R3JR64, A0A1R3K005, A0A1R3KCJ0